Path2Models BMID000000141930: Cyanoamino acid metabolism
Organism: Pyrenophora teres f. teres (strain 0-1)
11 reactions and 16 genes.
The model assigns no subsystems; reactions are grouped by the KEGG pathway of their KEGG reaction, so a group may be only a fragment of its pathway. Arrows are two-way because the pipeline did not curate directions.

1. 5,10-Methylenetetrahydrofolate:glycine hydroxymethyltransferase (MNXR2619_i), EC 2.1.2.1
   (6R)-5,10-methylenetetrahydrofolate + H2O + glycine ⇌ L-serine + (6S)-5,6,7,8-tetrahydrofolate  (intracellular)
   Genes: PTT_16353 or PTT_16479 or PTT_09407

2. (5-Glutamyl)-peptide:amino-acid 5-glutamyltransferase (MNXR41383_i), EC 2.3.2.2
   H2O + gamma-Glutamyl-beta-cyanoalanine ⇌ H(+) + 3-cyano-L-alaninate + L-glutamate  (intracellular)
   Genes: PTT_09621 or PTT_17142

3. gamma-Glutamyl-beta-aminopropiononitrile amidohydrolase (MNXR59575_i), EC 2.3.2.2
   H2O + gamma-glutamyl-beta-aminopropiononitrile ⇌ β-aminopropionitrile + L-glutamate  (intracellular)
   Genes: PTT_09621 or PTT_17142

4. RXN-5341.c (MNXR22682_i), EC 3.2.1.21
   H2O + linamarin ⇌ beta-D-glucose + 2-hydroxy-2-methylpropanenitrile  (intracellular)
   Genes: PTT_06589 or PTT_12319 or PTT_13037 or PTT_15244 or PTT_15710 or PTT_17365 or PTT_19903

5. RXN-9674.c (MNXR23958_i), EC 3.2.1.21
   beta-D-glucose + (2R)-2-hydroxy-2-methylbutanenitrile ⇌ lotaustralin + H2O  (intracellular)
   Genes: PTT_06589 or PTT_12319 or PTT_13037 or PTT_15244 or PTT_15710 or PTT_17365 or PTT_19903

6. RXN-9588.c (MNXR12066_i), EC 3.2.1.-, 3.2.1.21
   H2O + dhurrin ⇌ beta-D-glucose + (S)-4-hydroxymandelonitrile  (intracellular)
   Genes: PTT_06589 or PTT_12319 or PTT_13037 or PTT_15244 or PTT_15710 or PTT_17365 or PTT_19903

7. amygdalin beta-glucosidase (MNXR8496_i), EC 3.2.1.117, 3.2.1.21
   H2O + (R)-amygdalin ⇌ (R)-prunasin + D-glucopyranose  (intracellular)
   Genes: PTT_06589 or PTT_12319 or PTT_13037 or PTT_15244 or PTT_15710 or PTT_17365 or PTT_19903

8. (R)-Prunasin beta-D-glucohydrolase (MNXR8497_i), EC 3.2.1.118, 3.2.1.21
   H2O + (R)-prunasin ⇌ mandelonitrile + D-glucopyranose  (intracellular)
   Genes: PTT_06589 or PTT_12319 or PTT_13037 or PTT_15244 or PTT_15710 or PTT_17365 or PTT_19903

9. Formamide amidohydrolase (MNXR2273_i), EC 3.5.1.49
   formamide + H2O ⇌ NH4(+) + formate  (intracellular)
   Genes: PTT_18619

10. L-Asparagine amidohydrolase (MNXR842_i), EC 3.5.1.1, 3.5.1.38, 3.5.5.4
   NH4(+) + L-aspartate(1-) ⇌ L-asparagine zwitterion + H2O  (intracellular)
   Genes: PTT_17766 or PTT_20248 or PTT_03632

11. L-aspartate:ammonia ligase (AMP-forming) (MNXR844_i), EC 6.3.1.1, 6.3.5.4
   H(+) + diphosphate(3-) + AMP + L-asparagine zwitterion ⇌ NH4(+) + ATP + L-aspartate(1-)  (intracellular)
   Genes: PTT_03632 or PTT_17766 or PTT_20248

Genes: PTT_17766, PTT_20248, PTT_03632, PTT_16353, PTT_16479, PTT_09407, PTT_09621, PTT_17142, PTT_06589, PTT_12319, PTT_13037, PTT_15244, PTT_15710, PTT_17365, PTT_19903, PTT_18619